One subsystem of EMBL GEMs Pseudohongiella acticola KCTC 42131, a genome-scale metabolic model of Pseudohongiella acticola KCTC 42131: 4 reactions and 5 genes.
The model file names no subsystems; reactions are grouped by the subsystem or pathway that their identifiers have in BiGG, VMH, KEGG or MetaCyc, so a group may be only a fragment of its pathway.

1. Glycerol-3-phosphate dehydrogenase (FAD), EC 1.1.99.5
   Flavin adenine dinucleotide oxidized + Glycerol 3-phosphate => Dihydroxyacetone phosphate + Flavin adenine dinucleotide reduced  (cytosol)
   Genes: WP_070119179.1 or WP_083264429.1

2. Inositol 2-dehydrogenase, EC 1.1.1.18
   Myo-Inositol + Nicotinamide adenine dinucleotide => H+ + Nicotinamide adenine dinucleotide - reduced + 2-Inosose  (cytosol)
   Genes: WP_070117776.1

3. 3-oxoacid CoA-transferase (Succinyl-CoA: acetoacetate), EC 2.8.3.5
   Acetoacetate + Succinyl-CoA => Acetoacetyl-CoA + Succinate  (cytosol)
   Genes: WP_083264689.1

4. Pyruvate,phosphate dikinase., EC 2.7.9.1
   ATP + Phosphate + Pyruvate => AMP + H+ + Phosphoenolpyruvate + Diphosphate  (cytosol)
   Genes: WP_070116335.1

Subsystem: Central Metabolism